One subsystem of KBase model GCF_000283515.1, a genome-scale metabolic model of Sphingobium sp. SYK-6: 5 reactions and 8 genes.
The model file names no subsystems; reactions are grouped by the subsystem or pathway that their identifiers have in BiGG, VMH, KEGG or MetaCyc, so a group may be only a fragment of its pathway.

1. (S)-3-Hydroxybutanoyl-CoA:NADP+ oxidoreductase, EC 1.1.1.157
   NADP + (S)-3-Hydroxybutyryl-CoA <-> NADPH + H+ + Acetoacetyl-CoA  (cytosol)
   Genes: SLG_RS01575
   KEGG R01976

2. benzoate 1,2-dioxygenase, EC 1.14.12.10
   NADH + O2 + H+ + Benzoate -> NAD + cis-1,2-dihydroxybenzoate  (cytosol)
   Genes: SLG_RS08210
   KEGG R05621

3. 4-Carboxymuconolactone carboxy-lyase, EC 4.1.1.44
   H+ + 4-Carboxymuconolactone -> CO2 + 3-oxoadipate-enol-lactone  (cytosol)
   Genes: SLG_RS09935 and SLG_RS18230
   KEGG R03470

4. 4-Carboxymethylbut-3-en-4-olide enol-lactonohydrolase, EC 3.1.1.24
   H2O + 3-oxoadipate-enol-lactone -> H+ + 3-Oxoadipate  (cytosol)
   Genes: SLG_RS15525 and SLG_RS13500 and SLG_RS12390 and SLG_RS15480
   KEGG R02991

5. rxn03898, EC 1.14.12.10
   NADPH + O2 + H+ + Benzoate -> NADP + cis-1,2-dihydroxybenzoate  (cytosol)
   Genes: SLG_RS08210
   KEGG R05622

Subsystem: Benzoate degradation